Path2Models BMID000000141332: Streptomycin biosynthesis
Organism: Sulfurihydrogenibium sp. (strain YO3AOP1)
7 reactions and 13 genes.
The model assigns no subsystems; reactions are grouped by the KEGG pathway of their KEGG reaction, so a group may be only a fragment of its pathway. Arrows are two-way because the pipeline did not curate directions.

1. ATP:D-glucose 6-phosphotransferase (MNXR2720_i), EC 2.7.1.1, 2.7.1.2
   H(+) + beta-D-glucose 6-phosphate(2-) + ADP ⇌ ATP + D-glucopyranose  (intracellular)
   Genes: SYO3AOP1_0014

2. 1D-myo-inositol-3-phosphate lyase (isomerizing) (MNXR60386_i), EC 5.5.1.4
   beta-D-glucose 6-phosphate(2-) ⇌ 1D-myo-inositol 3-phosphate(2-)  (intracellular)
   Genes: SYO3AOP1_0258 or MetaCyc_GI6I_267_MONOMER

3. 1D-myo-Inositol 3-phosphate phosphohydrolase (MNXR3546_i), EC 3.1.3.25
   H2O + 1D-myo-inositol 3-phosphate(2-) ⇌ myo-inositol + phosphate  (intracellular)
   Genes: SYO3AOP1_0802 or MetaCyc_GI6I_23_MONOMER

4. dTDP-6-deoxy-L-talose:NADP+ 4-oxidoreductase (MNXR19172_i), EC 1.1.1.133, 1.1.1.134
   H(+) + dTDP-4-dehydro-6-deoxy-L-mannose(2-) + NADPH ⇌ NADP(+) + dTDP-6-deoxy-beta-L-mannose  (intracellular)
   Genes: SYO3AOP1_1531 or MetaCyc_GI6I_1582_MONOMER

5. dTDP-4-dehydro-6-deoxy-D-glucose 3,5-epimerase (MNXR20325_i), EC 5.1.3.13
   dTDP-4-dehydro-6-deoxy-L-mannose(2-) ⇌ dTDP-4-dehydro-6-deoxy-alpha-D-glucose  (intracellular)
   Genes: SYO3AOP1_1389 or MetaCyc_GI6I_1438_MONOMER

6. dTDPglucose 4,6-hydro-lyase (MNXR5009_i), EC 4.2.1.46
   H2O + dTDP-4-dehydro-6-deoxy-alpha-D-glucose ⇌ dTDP-alpha-D-glucose  (intracellular)
   Genes: SYO3AOP1_1390 or MetaCyc_GI6I_1439_MONOMER

7. dTTP:alpha-D-glucose-1-phosphate thymidylyltransferase (MNXR31449_i), EC 2.7.7.24, 2.7.7.33
   H(+) + diphosphate(3-) + dTDP-alpha-D-glucose ⇌ H(+) + dTTP(3-) + alpha-D-glucose 1-phosphate(2-)  (intracellular)
   Genes: SYO3AOP1_1388 or MetaCyc_GI6I_1437_MONOMER